Organism: Flavivirga aquatica. Proteins placed by automatic annotation (unreviewed entries).

Other members. Genes: A8C32_01360 (A0A1E5T9Z4)

Pathway: nitrate reduction (assimilation) (nitrogen metabolism) in Flavivirga aquatica.
